IMP biosynthesis via de novo pathway in Megasphaera paucivorans

Class: Purine metabolism. Proteins placed by automatic annotation (unreviewed entries).

Sub-pathway: N(1)-(5-phospho-D-ribosyl)glycinamide from 5-phospho-alpha-D-ribose 1-diphosphate
Step 1 of 2: amidophosphoribosyltransferase (EC 2.4.2.14). Genes: purF (SAMN05660299_01174, A0A1G9UFX2)
  5-phospho-beta-D-ribosylamine + L-glutamate + diphosphate = 5-phospho-alpha-D-ribose 1-diphosphate + L-glutamine + H2O [RHEA:14905]
Step 2 of 2: phosphoribosylamine--glycine ligase (EC 6.3.4.13). Genes: purD (SAMN05660299_01170, A0A1G9UFB7)
  5-phospho-beta-D-ribosylamine + glycine + ATP = N(1)-(5-phospho-beta-D-ribosyl)glycinamide + ADP + phosphate + H(+) [RHEA:17453]

Sub-pathway: N(2)-formyl-N(1)-(5-phospho-D-ribosyl)glycinamide from N(1)-(5-phospho-D-ribosyl)glycinamide (10-formyl THF route)
Step 1 of 1: phosphoribosylglycinamide formyltransferase 1 (EC 2.1.2.2). Genes: purN (SAMN05660299_01172, A0A1G9UG44)
  N(1)-(5-phospho-beta-D-ribosyl)glycinamide + (6R)-10-formyltetrahydrofolate = N(2)-formyl-N(1)-(5-phospho-beta-D-ribosyl)glycinamide + (6S)-5,6,7,8-tetrahydrofolate + H(+) [RHEA:15053]

Sub-pathway: 5-amino-1-(5-phospho-D-ribosyl)imidazole from N(2)-formyl-N(1)-(5-phospho-D-ribosyl)glycinamide
Step 2 of 2: phosphoribosylformylglycinamidine cyclo-ligase (EC 6.3.3.1). Genes: purM (SAMN05660299_01173, A0A1G9UFS7)
  2-formamido-N(1)-(5-O-phospho-beta-D-ribosyl)acetamidine + ATP = 5-amino-1-(5-phospho-beta-D-ribosyl)imidazole + ADP + phosphate + H(+) [RHEA:23032]

Sub-pathway: 5-amino-1-(5-phospho-D-ribosyl)imidazole-4-carboxylate from 5-amino-1-(5-phospho-D-ribosyl)imidazole (N5-CAIR route)
Step 2 of 2: 5-(carboxyamino)imidazole ribonucleotide mutase (EC 5.4.99.18). Genes: purE (SAMN05660299_01175, A0A1G9UG30)
  5-carboxyamino-1-(5-phospho-D-ribosyl)imidazole + H(+) = 5-amino-1-(5-phospho-D-ribosyl)imidazole-4-carboxylate [RHEA:13193]

Sub-pathway: 5-amino-1-(5-phospho-D-ribosyl)imidazole-4-carboxamide from 5-amino-1-(5-phospho-D-ribosyl)imidazole-4-carboxylate
Step 1 of 2: phosphoribosylaminoimidazolesuccinocarboxamide synthase (EC 6.3.2.6). Genes: purC (SAMN05660299_00790, A0A1G9SV98)
  5-amino-1-(5-phospho-D-ribosyl)imidazole-4-carboxylate + L-aspartate + ATP = (2S)-2-[5-amino-1-(5-phospho-beta-D-ribosyl)imidazole-4-carboxamido]succinate + ADP + phosphate + 2 H(+) [RHEA:22628]
Step 2 of 2: adenylosuccinate lyase (EC 4.3.2.2). Genes: SAMN05660299_01881 (A0A1G9XNC9)
  N(6)-(1,2-dicarboxyethyl)-AMP = fumarate + AMP [RHEA:16853]
  (2S)-2-[5-amino-1-(5-phospho-beta-D-ribosyl)imidazole-4-carboxamido]succinate = 5-amino-1-(5-phospho-beta-D-ribosyl)imidazole-4-carboxamide + fumarate [RHEA:23920]
